Organism: Brevibacillus invocatus. Proteins placed by automatic annotation (unreviewed entries).

Member: anhydro-N-acetylmuramic acid kinase (EC 2.7.1.170). Genes: anmK (EDM52_14850, A0A3M8C7A6)
  1,6-anhydro-N-acetyl-beta-muramate + ATP + H2O = N-acetyl-D-muramate 6-phosphate + ADP + H(+) [RHEA:24952]

Pathway: peptidoglycan recycling (cell wall biogenesis) in Brevibacillus invocatus.
